MapMan bin: Vesicle trafficking > Golgi-ER retrograde trafficking > vesicle tethering > COG tethering complex > component COG7
Species: Malus domestica
Database: MapMan bin assignment (PLAZA 5.0)
Identifier: 22.2.3.1.7
Parent bin: Vesicle trafficking > Golgi-ER retrograde trafficking > vesicle tethering > COG tethering complex

Genes assigned to this bin (3):
- MD07G1253700
- MD07G1253600
- MD01G1182800
